Coenzyme metabolism > chlorophyll metabolism > chlorophyll catabolism
Helianthus annuus, MapMan bin assignment (PLAZA 5.0)

Identifier: 7.13.2
Parent bin: Coenzyme metabolism > chlorophyll metabolism
Child terms with annotated genes: Coenzyme metabolism > chlorophyll metabolism > chlorophyll catabolism > chlorophyllase (CLH) (4); Coenzyme metabolism > chlorophyll metabolism > chlorophyll catabolism > chlorophyll dephytylase (CLD) (1); Coenzyme metabolism > chlorophyll metabolism > chlorophyll catabolism > 7-hydroxymethyl chlorophyll(ide) a reductase (HCAR) (1); Coenzyme metabolism > chlorophyll metabolism > chlorophyll catabolism > chlorophyll b reductase complex (3); Coenzyme metabolism > chlorophyll metabolism > chlorophyll catabolism > PAO-phyllobilin pathway (8)

Coenzyme metabolism > chlorophyll metabolism > chlorophyll catabolism > chlorophyllase (CLH) (4):
HanXRQChr01g0005461, HanXRQChr01g0005551, HanXRQChr05g0137091, HanXRQChr17g0534671

Coenzyme metabolism > chlorophyll metabolism > chlorophyll catabolism > chlorophyll dephytylase (CLD) (1):
- HanXRQChr09g0266951

Coenzyme metabolism > chlorophyll metabolism > chlorophyll catabolism > 7-hydroxymethyl chlorophyll(ide) a reductase (HCAR) (1):
HanXRQChr07g0185841

Coenzyme metabolism > chlorophyll metabolism > chlorophyll catabolism > chlorophyll b reductase complex (3):
HanXRQChr16g0526711 HanXRQChr06g0179981 HanXRQChr10g0317921

Coenzyme metabolism > chlorophyll metabolism > chlorophyll catabolism > PAO-phyllobilin pathway (8):
HanXRQChr02g0048231 HanXRQChr05g0148831 HanXRQChr05g0159011 HanXRQChr06g0165181 HanXRQChr11g0346011 HanXRQChr14g0442821 HanXRQChr14g0442841 HanXRQChr17g0533811
